# Nucleotide metabolism > purines > extracellular ATP > adenosine proton symporter (ENT3)

Organism: Cucumis sativus
Source: MapMan bin assignment (MapMan store resource 536)

Genes assigned to this bin (2):
- csav3_6g049600
- csav3_1g018370

Identifier: 6.1.6.3
Parent bin: Nucleotide metabolism > purines > extracellular ATP
